One subsystem of EMBL GEMs Desulfovibrio salexigens DSM 2638, a genome-scale metabolic model of Desulfovibrio salexigens DSM 2638: 6 reactions and 5 genes.
The model file names no subsystems; reactions are grouped by the subsystem or pathway that their identifiers have in BiGG, VMH, KEGG or MetaCyc, so a group may be only a fragment of its pathway.

1. Citrate synthase, EC 2.3.3.3
   Acetyl-CoA + H2O + Oxaloacetate => Citrate + CoA + H+  (cytosol)
   Genes: WP_015850712.1

2. Aconitase, EC 4.2.1.3
   Citrate <=> Isocitrate  (cytosol)
   Genes: WP_012765818.1

3. Aconitase (half-reaction B, Isocitrate hydro-lyase), EC 4.2.1.3
   Cis-Aconitate + H2O <=> Isocitrate  (cytosol)
   Genes: WP_012765818.1

4. Isocitrate dehydrogenase (NADP), EC 1.1.1.42
   Isocitrate + NADP+ <=> 2-Oxoglutarate + CO2 + NADPH  (cytosol)
   Genes: WP_015850976.1

5. Aconitase (half-reaction A, Citrate hydro-lyase), EC 4.2.1.3
   Citrate <=> Cis-Aconitate + H2O  (cytosol)
   Genes: WP_012765818.1

6. Fumarase, EC 4.2.1.2
   Fumarate + H2O <=> L-Malate  (cytosol)
   Genes: WP_015850608.1 and WP_015850609.1

Genes: WP_012765818.1, WP_015850712.1, WP_015850608.1, WP_015850609.1, WP_015850976.1

Subsystem: Citric Acid Cycle